Organism: Oropetium thomaeum
Source: MapMan bin assignment (PLAZA 5.0)

Genes assigned to this bin (1):
- Ot_Chr6_g25662

MapMan bin: Carbohydrate metabolism > starch metabolism > degradation > hydrolysis and phosphorolysis > starch-debranching activities > pullulanase (PU1)
Identifier: 3.2.3.3.2.2
Parent bin: Carbohydrate metabolism > starch metabolism > degradation > hydrolysis and phosphorolysis > starch-debranching activities
